Exchange and demand reactions in Mogibacterium pumilum
Subsystem of 86332.3 (emmamglass/ProbioticsAndWomensHealth), a genome-scale metabolic model of Mogibacterium pumilum. It holds 49 reactions.

Boundary reactions, extracellular, both ways: Oxaloacetate; Citrate; Thiamin; L-Tyrosine; Citrulline; Mn2+; K+; Folate; L-Threonine; Co2+; Phosphate; L-Alanine; Cl-; Mg; Deoxycytidine; Pyridoxol; L-Glutamate; Ca2+; Adenosine; BIOT; Riboflavin; L-Proline; Na+; L-Methionine; L-Valine; Fe2+; L-Tryptophan; L-Histidine; L-Leucine; Nicotinamide; Tetrathionate; D-Fructose; L-Phenylalanine; PAN; H+; H2O; Sulfite; methymenaquinol 7; L-Arginine; L-Asparagine; L-Aspartate; L-Cysteine; L-Glutamine; Glycine; L-Isoleucine; L-Lysine; L-Serine; D-Glucose.

Boundary reactions, cytosol, leaves the system: Biomass.